Organism: Rattus norvegicus (translated from human by orthology)
Evidence: text mining, prediction, high-throughput screens or automatic expansion of pathway diagrams; not curated as such by hand

Text-mined or predicted regulation:
1. E2f4 regulates transcription of [this gene product] [HTRIdb, PAZAR, DoRothEA confidence D; PMID 17531812]
2. Egr1 regulates transcription of [this gene product] [PAZAR, DoRothEA confidence D; PMID 20690147]
3. Transcription factors without a cited paper, each regulates transcription of [this gene product]: A0A8I5ZPH2, A0A8I6AE94, A6JDG0, Cebpz, Etv1, Irf3, Nfya [ReMap, DoRothEA confidence D]; E2f2 [RegNetwork, TRED, DoRothEA confidence D]; Ets1, Foxa1, Foxp1, Gata3, Hnf4a, Spi1, Tfap2c, Tp53 [PAZAR, DoRothEA confidence D]; Nfyb [ARACNe-GTEx, ReMap, DoRothEA confidence C]

Target: Ubp1
Identifier: A0A8I6GFC7